stellatic acid biosynthesis in Saccharina latissima
Subsystem of 16bestgem Saccharina latissima FEMALE, a genome-scale metabolic model of Saccharina latissima. It holds 3 reactions and 28 genes.

reaction | equation | compartment | EC | gene rule | PMID
GPPSYN-RXN: prenyltransferase | prenyl diphosphate + 3-methylbut-3-en-1-yl diphosphate -> geranyl diphosphate + diphosphate | cytosol | - | (S_latissima_F_contig447_11870_1) or (S_latissima_F_contig1017_165_1) or (S_latissima_F_contig514_12805_1) or (S_latissima_F_contig589_13635_1 and S_latissima_F_contig589_13636_1) or (S_latissima_F_contig378_10725_1) or (S_latissima_F_contig2034_6129_1) or (S_latissima_F_contig275_8566_1) or (S_latissima_F_contig188_5361_1) or (S_latissima_F_contig2191_6718_1) or (S_latissima_F_contig230_7153_1) or (S_latissima_F_contig261_8171_1) or (S_latissima_F_contig568_13421_1) or (S_latissima_F_contig1189_1469_1) or (S_latissima_F_contig158_3981_1) or (S_latissima_F_contig1816_5121_1) or (S_latissima_F_contig14_2946_1) or (S_latissima_F_contig239_7484_1) or (S_latissima_F_contig589_13635_1) or (S_latissima_F_contig2034_6129_1 and S_latissima_F_contig239_7484_1) or (S_latissima_F_contig68_14613_1) or (S_latissima_F_contig69_14705_1) or (S_latissima_F_contig15_3536_1) or (S_latissima_F_contig432_11691_1) or (S_latissima_F_contig441_11810_1) or (S_latissima_F_contig955_17282_1) or (S_latissima_F_contig246_7708_1) or (S_latissima_F_contig1189_1470_1) or (S_latissima_F_contig812_15984_1) or (S_latissima_F_contig585_13605_1) or (S_latissima_F_contig1189_1469_1 and S_latissima_F_contig1189_1470_1) | -
FPPSYN-RXN: Geranyl-diphosphate:isopentenyl-diphosphate geranyltrans-transferase | geranyl diphosphate + 3-methylbut-3-en-1-yl diphosphate -> (2E,6E)-farnesyl diphosphate + diphosphate | cytosol | - | (S_latissima_F_contig2191_6718_1) or (S_latissima_F_contig1816_5121_1) or (S_latissima_F_contig514_12805_1) | -
FARNESYLTRANSTRANSFERASE-RXN: farnesyltranstransferase | (2E,6E)-farnesyl diphosphate + 3-methylbut-3-en-1-yl diphosphate -> geranylgeranyl diphosphate + diphosphate | cytosol | - | (S_latissima_F_contig275_8566_1) or (S_latissima_F_contig14_2946_1) or (S_latissima_F_contig514_12805_1) or (S_latissima_F_contig188_5361_1) or (S_latissima_F_contig261_8171_1) or (S_latissima_F_contig2191_6718_1) or (S_latissima_F_contig1816_5121_1) or (S_latissima_F_contig2034_6129_1) | -